CoA synthesis in Collinsella aerofaciens ERR1203940
Subsystem of AGORA2 Collinsella aerofaciens ERR1203940, a genome-scale metabolic model of Collinsella aerofaciens ERR1203940, version 2.01. It holds 8 reactions and 7 genes.

- apoprotein + CoA → acyl carrier protein + H+ + adenosine 3,5-bismonophosphate(4-) in the cytosol. acyl-carrier protein synthase (EC 2.7.8.7), encoded by ERR1203940.contigs.RAST.CDS.18. MetaNetX MNXR81542.
- 2-Dehydropantoate + H+ + NADPH ⇌ NADP+ + (R)-Pantoate in the cytosol. 2 dehydropantoate 2 reductase (EC 1.1.1.169), encoded by ERR1203940.contigs.RAST.CDS.665. MetaNetX MNXR1788.
- ATP + (R)-Pantothenate → D-4-Phosphopantothenate + ADP + H+ in the cytosol. Pantothenate Kinase (EC 2.7.1.33), encoded by ERR1203940.contigs.RAST.CDS.1550 or ERR1203940.contigs.RAST.CDS.429. Rhea 16376; KEGG R03018; MetaNetX MNXR103050.
- D-4-Phosphopantothenate + ATP + L-cysteine → N-((R)-4-Phosphopantothenoyl)-L-cysteine + AMP + H+ + Diphosphate in the cytosol. Phosphopantothenate-Cysteine Ligase (EC 6.3.2.-, 6.3.2.5), encoded by ERR1203940.contigs.RAST.CDS.1199. Rhea 25159; KEGG R04230; MetaNetX MNXR103120.
- N-((R)-4-Phosphopantothenoyl)-L-cysteine + H+ → CO2 + Pantetheine 4-phosphate in the cytosol. Phosphopantothenoylcysteine Decarboxylase (EC 4.1.1.36), encoded by ERR1203940.contigs.RAST.CDS.1199 and ERR1203940.contigs.RAST.CDS.1199. Rhea 16796; KEGG R03269; MetaNetX MNXR103098.
- ATP + H+ + Pantetheine 4-phosphate → Dephospho-CoA + Diphosphate in the cytosol. Phosphopantetheine Adenylyltransferase (Ec 2.7.7.3), encoded by ERR1203940.contigs.RAST.CDS.1661. MetaNetX MNXR4514.
- ATP + Dephospho-CoA → ADP + CoA + H+ in the cytosol. Dephospho Coenzyme A Kinase (EC 2.7.1.24), encoded by ERR1203940.contigs.RAST.CDS.610. Rhea 18248; KEGG R00130; MetaNetX MNXR97762.
- D-4-Phosphopantothenate + CTP + L-cysteine → N-((R)-4-Phosphopantothenoyl)-L-cysteine + CMP + H+ + Diphosphate in the cytosol. (R)-4-Phosphopantothenate:L-Cysteine Ligase Ec:6.3.2.5, encoded by ERR1203940.contigs.RAST.CDS.1199. MetaNetX MNXR4400.

Genes: ERR1203940.contigs.RAST.CDS.18, ERR1203940.contigs.RAST.CDS.610, ERR1203940.contigs.RAST.CDS.665, ERR1203940.contigs.RAST.CDS.1550, ERR1203940.contigs.RAST.CDS.429, ERR1203940.contigs.RAST.CDS.1199, ERR1203940.contigs.RAST.CDS.1661